Pathway: beta-Lactam resistance - Sphingomonas radiodurans
KEGG pathway srad01501
Organism: Sphingomonas radiodurans (Prokaryotes > Bacteria > Alphaproteobacteria > Sphingomonas)
Derived from the reference map by orthology, which does not show that the pathway is active here.
Class: Human Diseases > Drug resistance: antimicrobial

The beta-lactam antibiotics are the most widely used group of antibiotics, which exert their effect by interfering with the structural crosslinking of peptidoglycans in bacterial cell walls. Over the past decades, a rapid increase in the number of beta-lactam-resistant clinical isolates is observed. Bacterial resistance to beta-lactam antibiotics can be achieved by any of the following strategies: producing inactivating enzymes called beta-lactamases, altering the beta-lactam targets of penicillin-binding proteins (PBPs), reducing transport of beta-lactams into the periplasmic space via changes in porins, and using the mechanisms for exclusion of beta-lactams by way of efflux pumps. Resistance may result from intrinsic properties of organisms, through gene mutations, and through plasmid- and transposon-specified genes.

[Interactions and regulation (reference wiring, genes placed by orthology)]
  LLW23_02325 [nagZ] indirectly inhibits LLW23_11270 [blaI].
  bla inhibits beta-Lactam antibiotics.
  beta-Lactam antibiotics inhibits LLW23_05260 [mrcA], mrdA and the complex of LLW23_02370 [acrB]/LLW23_02880 [acrB]/LLW23_08770 [acrB] + LLW23_02375 [acrA]/LLW23_02875 [acrA] + LLW23_02365 [oprM]/LLW23_02885 [oprM].
  beta-Lactam antibiotics activates LLW23_11275 [blaR1].
  LLW23_11275 [blaR1] inhibits LLW23_11270 [blaI].

[Genes]
  LLW23_02325: beta-hexosaminidase [K01207; EC 3.2.1.52]
  LLW23_11275: hypothetical protein [K02172]
  LLW23_11270: BlaI/MecI/CopY family transcriptional regulator [K02171]
  LLW23_02375: efflux RND transporter periplasmic adaptor subunit [K03585]
  LLW23_02875: efflux RND transporter periplasmic adaptor subunit [K03585]
  LLW23_02370: efflux RND transporter permease subunit [K18138]
  LLW23_02880: multidrug efflux RND transporter permease subunit [K18138]
  LLW23_08770: efflux RND transporter permease subunit [K18138]
  LLW23_02365: efflux transporter outer membrane subunit [K18139]
  LLW23_02885: efflux transporter outer membrane subunit [K18139]
  LLW23_05260: transglycosylase domain-containing protein [K05366; EC 2.4.99.28, 3.4.16.4]
  mrdA (LLW23_00415): penicillin-binding protein 2 [K05515; EC 3.4.16.4]
  bla (LLW23_16220): subclass B3 metallo-beta-lactamase [K17837; EC 3.5.2.6]

[Modules complete in this genome]
  beta-Lactam resistance, Bla system (M00627)
